One subsystem of AGORA2 Raoultella ornithinolytica 10 5246, a genome-scale metabolic model of Raoultella ornithinolytica 10 5246, version 2.01: 5 reactions and 9 genes.

reaction | equation | compartment | EC | gene rule | PMID
Aminobutyraldehyde Dehydrogenase | 4-Aminobutanal + H2O + NAD+ => 4-Aminobutanoate + 2 H+ + NADH | cytosol | 1.2.1.-, 1.2.1.19, 1.2.1.3 | (HMPREF9690_RS07565 or HMPREF9690_RS05600 or HMPREF9690_RS10595 or HMPREF9690_RS09290 or HMPREF9690_RS20275 or HMPREF9690_RS06015) or HMPREF9690_RS15630 | -
4-Aminobutyraldehyde:nad[c]+ oxidoreductase | 4-Aminobutanal + H2O + NADP+ <=> 4-Aminobutanoate + 2 H+ + NADPH | cytosol | 1.2.1.3 | HMPREF9690_RS06015 or HMPREF9690_RS09290 or HMPREF9690_RS20275 or HMPREF9690_RS05600 or HMPREF9690_RS10595 or HMPREF9690_RS07565 | -
Aspartate 1-Decarboxylase | L-aspartate + H+ => beta-alanine + CO2 | cytosol | 4.1.1.11, 4.1.1.15 | 883121.3.724.peg | -
B-alanine-pyruvate aminotransferase | beta-alanine + Pyruvate <=> L-alanine + 3-oxopropanoate | cytosol | 2.6.1.18 | HMPREF9690_RS05595 | -
Beta-Aminopropion Aldehyde:NAD+ Oxidoreductase | beta-Aminopropion aldehyde + H2O + NAD+ => beta-alanine + 2 H+ + NADH | cytosol | - | HMPREF9690_RS07565 or HMPREF9690_RS05600 or HMPREF9690_RS10595 or HMPREF9690_RS20275 or HMPREF9690_RS09290 or HMPREF9690_RS06015 | -

Genes: HMPREF9690_RS07565, HMPREF9690_RS05600, HMPREF9690_RS10595, HMPREF9690_RS09290, HMPREF9690_RS20275, HMPREF9690_RS06015, HMPREF9690_RS15630, HMPREF9690_RS05595, 883121.3.724.peg

Subsystem: Beta-alanine metabolism